A KEGG organism pathway
Organism: Acinetobacter baylyi (Prokaryotes > Bacteria > other Gammaproteobacteria > Acinetobacter)
Derived from the reference map by orthology, which does not show that the pathway is active here.

## Reaction sequence 1
1) Catechol => cis,cis-Muconate. Catechol + Oxygen <=> cis,cis-Muconate (R00817, EC 1.13.11.1). Catalysed by catechol 1,2-dioxygenase: catA (ACIAD1442).
2) cis,cis-Muconate <=> (S)-5-Oxo-2,5-dihydrofuran-2-acetate (R06989, EC 5.5.1.1). Catalysed by muconate cycloisomerase: catB (ACIAD1446).
3) (S)-5-Oxo-2,5-dihydrofuran-2-acetate <=> 2-Oxo-2,3-dihydrofuran-5-acetate (R06990, EC 5.3.3.4). Catalysed by muconolactone D-isomerase: catC (ACIAD1447).
4) 2-Oxo-2,3-dihydrofuran-5-acetate => 3-Oxoadipate. 2-Oxo-2,3-dihydrofuran-5-acetate + H2O <=> 3-Oxoadipate (R02991, EC 3.1.1.24). Catalysed by 3-oxoadipate enol-lactonase: catD (ACIAD1451), pcaD (ACIAD1708).

## Further reactions
* Cyclohexane-1-carboxylate => trans-4-Hydroxycyclohexanecarboxylate. Cyclohexane-1-carboxylate + 2 Reduced ferredoxin + Oxygen + 2 H+ <=> trans-4-Hydroxycyclohexanecarboxylate + 2 Oxidized ferredoxin + H2O (R13327, EC 1.14.15.40). Catalysed by 3-phenylpropionate/trans-cinnamate dioxygenase ferredoxin reductase component: ACIAD1580; ferredoxin, 2Fe-2S: fdx (ACIAD1398), ACIAD1579.
* 3-Oxoadipate => 3-Oxoadipyl-CoA. Succinyl-CoA + 3-Oxoadipate <=> Succinate + 3-Oxoadipyl-CoA (R02990, EC 2.8.3.6). Catalysed by 3-oxoadipate CoA-transferase, alpha subunit: catI (ACIAD1448), dcaI (ACIAD1695), pcaI (ACIAD1704); 3-oxoadipate CoA-transferase, beta subunit: catJ (ACIAD1449), dcaJ (ACIAD1696), pcaJ (ACIAD1705).
* 3-Oxoadipyl-CoA => Succinyl-CoA + Acetyl-CoA. Succinyl-CoA + Acetyl-CoA <=> CoA + 3-Oxoadipyl-CoA (R00829, EC 2.3.1.16, 2.3.1.174). Catalysed by acetyl-CoA acyltransferase: fadA (ACIAD0334), ACIAD1569; 3-oxoadipyl-CoA thiolase: catF (ACIAD1450), pcaF (ACIAD1706).
* 3,4-Dihydroxybenzoate => 3-Carboxy-cis,cis-muconate. 3,4-Dihydroxybenzoate + Oxygen <=> 3-Carboxy-cis,cis-muconate (R01631, EC 1.13.11.3). Catalysed by protocatechuate 3,4-dioxygenase, alpha subunit: pcaG (ACIAD1712); protocatechuate 3,4-dioxygenase, beta subunit: pcaH (ACIAD1711).
* 3-Carboxy-cis,cis-muconate => 2-Carboxy-2,5-dihydro-5-oxofuran-2-acetate. 2-Carboxy-2,5-dihydro-5-oxofuran-2-acetate <=> 3-Carboxy-cis,cis-muconate (R03307, EC 5.5.1.2). Catalysed by 3-carboxy-cis,cis-muconate cycloisomerase: pcaB (ACIAD1707).
* 2-Carboxy-2,5-dihydro-5-oxofuran-2-acetate <=> 2-Oxo-2,3-dihydrofuran-5-acetate. 2-Carboxy-2,5-dihydro-5-oxofuran-2-acetate <=> 2-Oxo-2,3-dihydrofuran-5-acetate + CO2 (R03470, EC 4.1.1.44). Catalysed by 4-carboxymuconolactone decarboxylase: pcaC (ACIAD1710), ACIAD2278, ACIAD2538.
* 4-Hydroxybenzoate <=> 3,4-Dihydroxybenzoate. 4-Hydroxybenzoate + Oxygen + NADPH + H+ <=> 3,4-Dihydroxybenzoate + NADP+ + H2O (R01298, EC 1.14.13.2). Catalysed by p-hydroxybenzoate 3-monooxygenase: pobA (ACIAD1719).
* 3-Hydroxypimeloyl-CoA => 3-Oxopimeloyl-CoA. 3-Hydroxypimeloyl-CoA + NAD+ <=> 3-Oxopimeloyl-CoA + NADH + H+ (R05305, EC 1.1.1.35). Catalysed by 3-hydroxyacyl-CoA dehydrogenase / enoyl-CoA hydratase / 3-hydroxybutyryl-CoA epimerase: ACIAD2989; 3-hydroxyacyl-CoA dehydrogenase / enoyl-CoA hydratase / 3-hydroxybutyryl-CoA epimerase / enoyl-CoA isomerase: fadB (ACIAD0335).
* 3-Oxopimeloyl-CoA => Glutaryl-CoA. 3-Oxopimeloyl-CoA + CoA <=> Glutaryl-CoA + Acetyl-CoA (R05586, EC 2.3.1.16). Catalysed by acetyl-CoA acyltransferase: fadA, ACIAD1569.
* Glutaryl-CoA => Crotonoyl-CoA. Glutaryl-CoA + Electron-transferring flavoprotein <=> Crotonoyl-CoA + Reduced electron-transferring flavoprotein + CO2 (R02488, EC 1.3.8.6). Catalysed by glutaryl-CoA dehydrogenase: gcdH (ACIAD1660).
* Crotonoyl-CoA => (S)-3-Hydroxybutanoyl-CoA. (S)-3-Hydroxybutanoyl-CoA <=> Crotonoyl-CoA + H2O (R03026, EC 4.2.1.17). Catalysed by enoyl-CoA hydratase: ACIAD1608, dcaE (ACIAD1692); 3-hydroxyacyl-CoA dehydrogenase / enoyl-CoA hydratase / 3-hydroxybutyryl-CoA epimerase: ACIAD2989; 3-hydroxyacyl-CoA dehydrogenase / enoyl-CoA hydratase / 3-hydroxybutyryl-CoA epimerase / enoyl-CoA isomerase: fadB.
* (S)-3-Hydroxybutanoyl-CoA => Acetoacetyl-CoA. (S)-3-Hydroxybutanoyl-CoA + NADP+ <=> Acetoacetyl-CoA + NADPH + H+ (R01976, EC 1.1.1.157). Catalysed by 3-hydroxybutyryl-CoA dehydrogenase: dcaH (ACIAD1690).
* Acetoacetyl-CoA => Acetyl-CoA. 2 Acetyl-CoA <=> CoA + Acetoacetyl-CoA (R00238, EC 2.3.1.16). Catalysed by acetyl-CoA acyltransferase: fadA, ACIAD1569.
* Benzoate => (1R,6S)-1,6-Dihydroxycyclohexa-2,4-diene-1-carboxylate. Benzoate + NADH + H+ + Oxygen <=> (1R,6S)-1,6-Dihydroxycyclohexa-2,4-diene-1-carboxylate + NAD+ (R05621, EC 1.14.12.10). Catalysed by benzoate/toluate 1,2-dioxygenase subunit alpha: benA (ACIAD1436); benzoate/toluate 1,2-dioxygenase subunit beta: benB (ACIAD1437); benzoate/toluate 1,2-dioxygenase reductase component: benC (ACIAD1438).
* (1R,6S)-1,6-Dihydroxycyclohexa-2,4-diene-1-carboxylate => Catechol. (1R,6S)-1,6-Dihydroxycyclohexa-2,4-diene-1-carboxylate + NAD+ <=> Catechol + NADH + CO2 + H+ (R00813, EC 1.3.1.25). Catalysed by dihydroxycyclohexadiene carboxylate dehydrogenase: benD (ACIAD1439).
* Benzoate => (1R,6S)-1,6-Dihydroxycyclohexa-2,4-diene-1-carboxylate. Benzoate + NADPH + H+ + Oxygen <=> (1R,6S)-1,6-Dihydroxycyclohexa-2,4-diene-1-carboxylate + NADP+ (R05622, EC 1.14.12.10). Catalysed by benzoate/toluate 1,2-dioxygenase subunit alpha: benA; benzoate/toluate 1,2-dioxygenase subunit beta: benB; benzoate/toluate 1,2-dioxygenase reductase component: benC.

The pathway described above: Benzoate degradation - Acinetobacter baylyi
KEGG pathway aci00362
Class: Metabolism > Xenobiotics biodegradation and metabolism

## Modules complete in this genome
* Benzoate degradation, benzoate => catechol / methylbenzoate => methylcatechol (M00551)
* Catechol ortho-cleavage, catechol => 3-oxoadipate (M00568)
